Organism: Candidatus Methanospirare jalkutatii, genome GCA_025962715.1 (Euryarchaeota); 7 of 12 orthologous groups of one pathway present.

- ArgJ, Glutamate N-acetyltransferase (ornithine transacetylase) (COG1364; EC 2.3.1.1;EC 2.3.1.35): N2V74_06020 (UYZ39749.1, 416 aa)
  L-glutamate + acetyl-CoA = N-acetyl-L-glutamate + CoA + H(+); N(2)-acetyl-L-ornithine + L-glutamate = N-acetyl-L-glutamate + L-ornithine
- ArgC, N-acetyl-gamma-glutamylphosphate reductase (COG0002; EC 1.2.1.38): N2V74_07840 (UYZ40089.1, 389 aa)
  N-acetyl-L-glutamate 5-semialdehyde + phosphate + NADP(+) = N-acetyl-L-glutamyl 5-phosphate + NADPH + H(+)
- ArgE, Acetylornithine deacetylase (COG0624; EC 3.5.1.16): N2V74_02640 (UYZ40608.1, 430 aa), N2V74_03220 (UYZ40720.1, 428 aa), N2V74_07855 (UYZ40091.1, 327 aa)
  N(2)-acetyl-L-ornithine + H2O = L-ornithine + acetate
- CarA, Carbamoylphosphate synthase small subunit (COG0505; EC 6.3.5.5): N2V74_07935 (UYZ40106.1, 365 aa)
  hydrogencarbonate + L-glutamine + 2 ATP + H2O = carbamoyl phosphate + L-glutamate + 2 ADP + phosphate + 2 H(+)
- CarB, Carbamoylphosphate synthase large subunit (COG0458; EC 6.3.5.5): N2V74_07765 (UYZ40074.1, 1095 aa)
  hydrogencarbonate + L-glutamine + 2 ATP + H2O = carbamoyl phosphate + L-glutamate + 2 ADP + phosphate + 2 H(+)
- ArgG, Argininosuccinate synthase (COG0137; EC 6.3.4.5): N2V74_02440 (UYZ40569.1, 413 aa), N2V74_03420 (UYZ40759.1, 413 aa)
  L-citrulline + L-aspartate + ATP = 2-(N(omega)-L-arginino)succinate + AMP + diphosphate + H(+)
- ArgH, Argininosuccinate lyase (COG0165; EC 4.3.2.1): N2V74_07705 (UYZ40062.1, 481 aa)
  2-(N(omega)-L-arginino)succinate = fumarate + L-arginine
Not found in this genome: ArgA (COG1246), ArgB (COG0548), ArgD (COG0160), ArgD (COG4992), ArgF (COG0078)

Pathway or system: Arginine biosynthesis.
